# Fatty Acid Oxidation (SMP0373546)

Organism: Brachyspira pilosicoli B2904
Category: Metabolite Pathway / Metabolic
Propagated by homology from SMP0000781

## Summary
Fatty acid oxidation is also known as beta-oxidation. The fatty acid oxidation pathway converts fatty acids into acetyl-CoA under both anaerobic and aerobic conditions. Enzymes in this pathway can process short and long chain fatty acids, both starting the conversion of acyl-CoA to enoyl-CoA. The pathway continues in a cycle, each turn removing two carbon atoms from the input acyl-CoA to produce acetyl-CoA and NADH. Fatty acids are an important source of energy because they can be reduced due to their anhydrous properties. In addition, fatty acid oxidation yields more energy when compared to carbohydrates.

## Proteins
3-hydroxybutyryl-CoA dehydrogenase; Acetyl-CoA acetyltransferase

## Genes in the diagram
crt

## Compounds and other labels in the diagram
(3S)-3-hydroxyacyl-CoA ; a 2,3,4- saturated fatty acid; a 2,3,4-saturated fatty acyl CoA ; a 3-oxoacyl-CoA ; Acetyl-CoA; Adenosine monophosphate; Adenosine triphosphate; an oxidized electron-transfer flavoprotein ; a trans-2-enoyl-CoA ; Coenzyme A; Hydrogen Ion; NAD; NADH; Pyrophosphate; Reduced electron-transfer flavoprotein; Water